# Peroxisome - Thiomicrospira aerophila
KEGG pathway tao04146
Organism: Thiomicrospira aerophila (Prokaryotes > Bacteria > other Gammaproteobacteria > Thiomicrospira)
The steps and any description are KEGG's general ones. This genome's genes are matched to them by orthology.
Class: Cellular Processes > Transport and catabolism

Genes
* THIAE_09045: GHMP kinase [K00869; EC 2.7.1.36]
* THIAE_09050: mevalonate kinase [K00869; EC 2.7.1.36]
* THIAE_00370: isocitrate dehydrogenase [K00031; EC 1.1.1.42]
* THIAE_00515: superoxide dismutase [K04564; EC 1.15.1.1]
